A KEGG organism pathway
Organism: Silene latifolia (white campion) (Eukaryotes > Plants > Eudicots > Pink family)
Genes are placed on KEGG's reference pathway by orthology. The organism may not use every step.
Only part of this genome's gene assignments is listed here.

[Interactions and regulation (reference wiring, genes placed by orthology)]
* 141596878 [RAN] group (141596878 [RAN], 141605572 [RAN], 141605980 [RAN], 141615225 [RAN]) binds 141657181 [XPO1].

[Genes]
* 141653045: histone acetyltransferase [K06062; EC 2.3.1.48]
* 141596878: GTP-binding nuclear protein Ran-3-like [K07936]
* 141605572: GTP-binding nuclear protein Ran-3 [K07936]
* 141605980: GTP-binding nuclear protein Ran\/TC4-like [K07936]
* 141615225: LOW QUALITY PROTEIN: GTP-binding nuclear protein Ran1A-like [K07936]
* 141638650: peptidyl-prolyl cis-trans isomerase NIMA-interacting 1 [K09578; EC 5.2.1.8]
* 141642467: SWI/SNF-related matrix-associated actin-dependent regulator of chromatin subfamily B member 1 [K11648]
* 141595966: charged multivesicular body protein 6 [K12195]
* 141657181: protein EXPORTIN 1A [K14290]
* 141642990: transcription elongation factor SPT4 [K15171]
* 141605405: transcription elongation factor SPT5 [K15172]

This pathway is Viral life cycle - HIV-1 - Silene latifolia (white campion).
KEGG pathway slaf03250
Class: Genetic Information Processing > Information processing in viruses
